Pathway: Porphyrin metabolism - Acidithiobacillus ferrooxidans ATCC 53993
KEGG pathway afe00860
Organism: Acidithiobacillus ferrooxidans ATCC 53993 (Prokaryotes > Bacteria > other Pseudomonadota > Acidithiobacillus)
The steps and any description are KEGG's general ones. This genome's genes are matched to them by orthology.
Class: Metabolism > Metabolism of cofactors and vitamins

[Heme biosynthesis, plants and bacteria, glutamate => heme (module M00121, partly present)]
1) L-Glutamate => L-Glutamyl-tRNA(Glu). tRNA(Glu) + L-Glutamate + ATP <=> L-Glutamyl-tRNA(Glu) + Diphosphate + AMP (R05578, EC 6.1.1.17). Catalysed by glutamyl-tRNA synthetase: Lferr_0584.
2) L-Glutamyl-tRNA(Glu) => (S)-4-Amino-5-oxopentanoate. L-Glutamyl-tRNA(Glu) + NADPH + H+ <=> (S)-4-Amino-5-oxopentanoate + tRNA(Glu) + NADP+ (R04109, EC 1.2.1.70). Catalysed by glutamyl-tRNA reductase: Lferr_2381.
3) (S)-4-Amino-5-oxopentanoate => 5-Aminolevulinate. 5-Aminolevulinate <=> (S)-4-Amino-5-oxopentanoate (R02272, EC 5.4.3.8). Catalysed by glutamate-1-semialdehyde 2,1-aminomutase: Lferr_2901.
4) 5-Aminolevulinate => Porphobilinogen. 2 5-Aminolevulinate <=> Porphobilinogen + 2 H2O (R00036, EC 4.2.1.24). Catalysed by porphobilinogen synthase: Lferr_2896.
5) Porphobilinogen => Hydroxymethylbilane. 4 Porphobilinogen + H2O <=> Hydroxymethylbilane + 4 Ammonia (R00084, EC 2.5.1.61). Catalysed by hydroxymethylbilane synthase: Lferr_2898.
6) Hydroxymethylbilane => Uroporphyrinogen III. Reaction R03165. No gene is listed for this step.
7) Uroporphyrinogen III => Coproporphyrinogen III. Uroporphyrinogen III <=> Coproporphyrinogen III + 4 CO2 (R03197, EC 4.1.1.37). Catalysed by uroporphyrinogen decarboxylase: Lferr_0876.
8) Coproporphyrinogen III => Protoporphyrinogen IX. Coproporphyrinogen III + Oxygen <=> Protoporphyrinogen IX + 2 CO2 + 2 H2O (R03220, EC 1.3.3.3). Catalysed by coproporphyrinogen III oxidase: Lferr_1910. Alternatively: Coproporphyrinogen III + 2 S-Adenosyl-L-methionine <=> Protoporphyrinogen IX + 2 CO2 + 2 L-Methionine + 2 5'-Deoxyadenosine (R06895, EC 1.3.98.3). Catalysed by oxygen-independent coproporphyrinogen III oxidase: Lferr_0305.
9) Protoporphyrinogen IX => Protoporphyrin. Protoporphyrinogen IX + 3 Oxygen <=> Protoporphyrin + 3 Hydrogen peroxide (R03222, EC 1.3.3.4). Catalysed by protoporphyrinogen/coproporphyrinogen III oxidase: Lferr_0152, Lferr_0724.
10) Protoporphyrin => Heme. Protoporphyrin + Fe2+ <=> Heme + 2 H+ (R00310, EC 4.98.1.1). Catalysed by protoporphyrin/coproporphyrin ferrochelatase: Lferr_0358.

[Heme biosynthesis, bacteria, glutamyl-tRNA => coproporphyrin III => heme (module M00926, partly present)]
1) L-Glutamyl-tRNA(Glu) => (S)-4-Amino-5-oxopentanoate. Reaction R04109 (Lferr_2381), as in step 2 of module M00121.
2) (S)-4-Amino-5-oxopentanoate => 5-Aminolevulinate. Reaction R02272 (Lferr_2901), as in step 3 of module M00121.
3) 5-Aminolevulinate => Porphobilinogen. Reaction R00036 (Lferr_2896), as in step 4 of module M00121.
4) Porphobilinogen => Hydroxymethylbilane. Reaction R00084 (Lferr_2898), as in step 5 of module M00121.
5) Hydroxymethylbilane => Uroporphyrinogen III. Reaction R03165. No gene is listed for this step.
6) Uroporphyrinogen III => Coproporphyrinogen III. Reaction R03197 (Lferr_0876), as in step 7 of module M00121.
7) Coproporphyrinogen III => Coproporphyrin III. Coproporphyrinogen III + 3 Oxygen <=> Coproporphyrin III + 3 Hydrogen peroxide (R04178, EC 1.3.3.15). Catalysed by protoporphyrinogen/coproporphyrinogen III oxidase: Lferr_0152, Lferr_0724.
8) Coproporphyrin III => Fe-coproporphyrin III. Fe-coproporphyrin III + 2 H+ <=> Coproporphyrin III + Fe2+ (R11329, EC 4.99.1.9). Catalysed by protoporphyrin/coproporphyrin ferrochelatase: Lferr_0358.
9) Fe-coproporphyrin III => Heme. Reaction R11522. No gene is listed for this step.

[Further reactions]
Uroporphyrinogen III => Precorrin 2. 2 S-Adenosyl-L-methionine + Uroporphyrinogen III <=> 2 S-Adenosyl-L-homocysteine + Precorrin 2 (R03194, EC 2.1.1.107). Catalysed by uroporphyrin-III C-methyltransferase: Lferr_2725.
Sirohydrochlorin => Cobalt-sirohydrochlorin. Sirohydrochlorin + Cobalt ion <=> Cobalt-sirohydrochlorin + 2 H+ (R05807, EC 4.99.1.3). Catalysed by sirohydrochlorin cobaltochelatase: Lferr_2726.
Uroporphyrinogen I => Coproporphyrinogen I. Uroporphyrinogen I <=> Coproporphyrinogen I + 4 CO2 (R04972, EC 4.1.1.37). Catalysed by uroporphyrinogen decarboxylase: Lferr_0876.
Fe2+ => Fe3+. Oxygen + 4 Fe2+ + 4 H+ <=> 4 Fe3+ + 2 H2O (R00078, EC 1.16.3.1). Catalysed by bacterioferritin: Lferr_1380.
Heme => Heme O. Heme + H2O + trans,trans-Farnesyl diphosphate <=> Heme O + Diphosphate (R07411, EC 2.5.1.141). Catalysed by heme o synthase: Lferr_0785, Lferr_2741.
Heme => Biliverdin-IX-delta + Fe2+. Heme + 3 Reduced acceptor + 3 Oxygen <=> Biliverdin-IX-delta + CO + Fe2+ + 3 Acceptor + 3 H2O (R11816, EC 1.14.99.58). Catalysed by heme oxygenase (biliverdin-IX-beta and delta-forming): Lferr_0929.
Heme => Biliverdin-IX-beta + Fe2+. Heme + 3 Reduced acceptor + 3 Oxygen <=> Biliverdin-IX-beta + CO + Fe2+ + 3 Acceptor + 3 H2O (R11817, EC 1.14.99.58). Catalysed by heme oxygenase (biliverdin-IX-beta and delta-forming): Lferr_0929.
